A KEGG organism pathway
Organism: Mycobacteroides abscessus subsp. massiliense CCUG 48898 = JCM 15300 (Prokaryotes > Bacteria > Actinomycetota > Mycobacteroides)
Projected from a reference pathway through KEGG orthologs, so not all of it need apply to this organism.

[Genes]
  MMASJCM_0026: peptidyl-prolyl cis-trans isomerase [K03767; EC 5.2.1.8]

This pathway is Viral life cycle - HIV-1 - Mycobacteroides abscessus subsp. massiliense CCUG 48898 = JCM 15300.
KEGG pathway mabl03250
Class: Genetic Information Processing > Information processing in viruses
